MEF2C: predicted functional interactions
Reactome functional interaction network. Organism: Homo sapiens.

MEF2C has a predicted functional interaction (classifier score) with HDAC5 (0.94), HDAC7 (0.94), HIPK2 (0.91), IFRD1 (0.91), MEF2B (0.92), MEF2D (0.95), MYC (0.89), MYLK2 (0.91), SIRT1 (0.89).